C5-Branched dibasic acid metabolism - Micrococcus yunnanensis
KEGG pathway myu00660
Organism: Micrococcus yunnanensis (Prokaryotes > Bacteria > Actinomycetota > Micrococcus)
Derived from the reference map by orthology, which does not show that the pathway is active here.
Only part of this genome's gene assignments is listed here.
Class: Metabolism > Carbohydrate metabolism

## Isoleucine biosynthesis, pyruvate => 2-oxobutanoate (module M00535, partly present)
1) Pyruvate => (R)-2-Methylmalate. Reaction R07399.
2) (R)-2-Methylmalate <=> 2-Methylmaleate. (R)-2-Methylmalate <=> 2-Methylmaleate + H2O (R03896, EC 4.2.1.35). Catalysed by 3-isopropylmalate/(R)-2-methylmalate dehydratase large subunit: leuC (M8233_04105); 3-isopropylmalate/(R)-2-methylmalate dehydratase small subunit: leuD (M8233_04110).
3) 2-Methylmaleate <=> D-erythro-3-Methylmalate. 2-Methylmaleate + H2O <=> D-erythro-3-Methylmalate (R03898, EC 4.2.1.35). Catalysed by 3-isopropylmalate/(R)-2-methylmalate dehydratase large subunit: leuC; 3-isopropylmalate/(R)-2-methylmalate dehydratase small subunit: leuD.
4) D-erythro-3-Methylmalate <=> 2-Oxobutanoate. 2-Oxobutanoate + CO2 + NADH + H+ <=> D-erythro-3-Methylmalate + NAD+ (R00994, EC 1.1.1.85). Catalysed by 3-isopropylmalate dehydrogenase: M8233_04030.

## Further reactions
Pyruvate => (S)-2-Acetolactate. (S)-2-Acetolactate + CO2 <=> 2 Pyruvate (R00226, EC 2.2.1.6). Catalysed by acetolactate synthase I/II/III large subunit: M8233_01960, M8233_04000, M8233_10305; acetolactate synthase I/III small subunit: ilvN (M8233_04005).
Itaconate <=> Itaconyl-CoA. ATP + Itaconate + CoA <=> ADP + Orthophosphate + Itaconyl-CoA (R02404, EC 6.2.1.5). Catalysed by succinyl-CoA synthetase alpha subunit: sucD (M8233_01895); succinyl-CoA synthetase beta subunit: sucC (M8233_01890).
